7,8-dihydroneopterin triphosphate biosynthesis in Paramicrobacterium agarici

Class: Cofactor biosynthesis. Proteins placed by automatic annotation (unreviewed entries).

Sub-pathway: 7,8-dihydroneopterin triphosphate from GTP
Step 1 of 1: GTP cyclohydrolase I (EC 3.5.4.16). Genes: folE (ATJ78_1399, A0A2A9DUK1), ATJ78_2895 (A0A2A9E124)
  GTP + H2O = 7,8-dihydroneopterin 3'-triphosphate + formate + H(+) [RHEA:17473]
